Protein glycosylation in Psychromicrobium silvestre

Class: Protein modification. Proteins placed by automatic annotation (unreviewed entries).

Other members. Genes: FHU41_002809 (A0A7Y9S859)
